One subsystem of AGORA2 Proteus vulgaris MGYG HGUT 02516, a genome-scale metabolic model of Proteus vulgaris MGYG HGUT 02516, version 2.01: 18 reactions and 20 genes.
Reactions are grouped by the subsystem they have in other AGORA2 strains.

1. aconitase (half-reaction A, Citrate hydro-lyase), EC 4.2.1.3
   Citrate <=> cis-Aconitate + H2O  (cytoplasm)
   Genes: Proteus_vulgaris_MGYG_HGUT_02516__.RAST.CDS.1648 or (Proteus_vulgaris_MGYG_HGUT_02516__.RAST.CDS.860 and unknown gene)

2. aconitase (half-reaction B, Isocitrate hydro-lyase), EC 4.2.1.3
   cis-Aconitate + H2O <=> Isocitrate  (cytoplasm)
   Genes: Proteus_vulgaris_MGYG_HGUT_02516__.RAST.CDS.1648 or (unknown gene and Proteus_vulgaris_MGYG_HGUT_02516__.RAST.CDS.860)

3. Isocitrate lyase, EC 4.1.3.1
   Isocitrate => glyoxylate + Succinate  (cytoplasm)
   Genes: Proteus_vulgaris_MGYG_HGUT_02516__.RAST.CDS.2704

4. succinate dehydrogenase, EC 1.3.5.2
   FAD + Succinate <=> FADH2 + Fumarate  (cytoplasm)
   Genes: Proteus_vulgaris_MGYG_HGUT_02516__.RAST.CDS.83 or Proteus_vulgaris_MGYG_HGUT_02516__.RAST.CDS.84 or (unknown gene and (Proteus_vulgaris_MGYG_HGUT_02516__.RAST.CDS.85 or Proteus_vulgaris_MGYG_HGUT_02516__.RAST.CDS.1908) and (Proteus_vulgaris_MGYG_HGUT_02516__.RAST.CDS.86 or Proteus_vulgaris_MGYG_HGUT_02516__.RAST.CDS.1907)) or Proteus_vulgaris_MGYG_HGUT_02516__.RAST.CDS.1905 or Proteus_vulgaris_MGYG_HGUT_02516__.RAST.CDS.1906

5. fumarate reductase, EC 1.3.99.1
   Fumarate + Menaquinol 8 => Menaquinone 8 + Succinate  (cytoplasm)
   Genes: Proteus_vulgaris_MGYG_HGUT_02516__.RAST.CDS.85 or Proteus_vulgaris_MGYG_HGUT_02516__.RAST.CDS.1908 or (Proteus_vulgaris_MGYG_HGUT_02516__.RAST.CDS.83 and Proteus_vulgaris_MGYG_HGUT_02516__.RAST.CDS.1905 and unknown genes and Proteus_vulgaris_MGYG_HGUT_02516__.RAST.CDS.84 and Proteus_vulgaris_MGYG_HGUT_02516__.RAST.CDS.1906) or ((Proteus_vulgaris_MGYG_HGUT_02516__.RAST.CDS.85 or Proteus_vulgaris_MGYG_HGUT_02516__.RAST.CDS.1908) and (Proteus_vulgaris_MGYG_HGUT_02516__.RAST.CDS.1907 or Proteus_vulgaris_MGYG_HGUT_02516__.RAST.CDS.86))

6. succinate dehydrogenase (irreversible), EC 1.3.5.2
   Ubiquinone-8 + Succinate => Fumarate + Ubiquinol-8  (cytoplasm)
   Genes: Proteus_vulgaris_MGYG_HGUT_02516__.RAST.CDS.85 or Proteus_vulgaris_MGYG_HGUT_02516__.RAST.CDS.1908 or (Proteus_vulgaris_MGYG_HGUT_02516__.RAST.CDS.84 and Proteus_vulgaris_MGYG_HGUT_02516__.RAST.CDS.1906 and unknown genes and Proteus_vulgaris_MGYG_HGUT_02516__.RAST.CDS.1905 and Proteus_vulgaris_MGYG_HGUT_02516__.RAST.CDS.83) or ((Proteus_vulgaris_MGYG_HGUT_02516__.RAST.CDS.1907 or Proteus_vulgaris_MGYG_HGUT_02516__.RAST.CDS.86) and (Proteus_vulgaris_MGYG_HGUT_02516__.RAST.CDS.1908 or Proteus_vulgaris_MGYG_HGUT_02516__.RAST.CDS.85))

7. fumarate reductase, EC 1.3.99.1
   2-Demethylmenaquinol 8 + Fumarate => 2-Demethylmenaquinone 8 + Succinate  (cytoplasm)
   Genes: Proteus_vulgaris_MGYG_HGUT_02516__.RAST.CDS.85 or Proteus_vulgaris_MGYG_HGUT_02516__.RAST.CDS.1908 or (Proteus_vulgaris_MGYG_HGUT_02516__.RAST.CDS.83 and Proteus_vulgaris_MGYG_HGUT_02516__.RAST.CDS.1905 and unknown genes and Proteus_vulgaris_MGYG_HGUT_02516__.RAST.CDS.1906 and Proteus_vulgaris_MGYG_HGUT_02516__.RAST.CDS.84) or ((Proteus_vulgaris_MGYG_HGUT_02516__.RAST.CDS.86 or Proteus_vulgaris_MGYG_HGUT_02516__.RAST.CDS.1907) and (Proteus_vulgaris_MGYG_HGUT_02516__.RAST.CDS.85 or Proteus_vulgaris_MGYG_HGUT_02516__.RAST.CDS.1908))

8. succinyl-CoA synthetase (ADP-forming), EC 6.2.1.5
   ATP + CoA + Succinate <=> ADP + phosphate + Succinyl-CoA  (cytoplasm)
   Genes: Proteus_vulgaris_MGYG_HGUT_02516__.RAST.CDS.89 and Proteus_vulgaris_MGYG_HGUT_02516__.RAST.CDS.90

9. succinyl-CoA:enzyme N6-(dihydrolipoyl)lysine S-succinyltransferase, irreversible
   dihydrolipoamide + Succinyl-CoA => S-Succinyldihydrolipoamide + CoA  (cytoplasm)
   Genes: Proteus_vulgaris_MGYG_HGUT_02516__.RAST.CDS.88

10. 3-Carboxy-1-hydroxypropyl-ThPP:lipoamide, EC 1.2.4.2
   3-Carboxy-1-hydroxypropyl-ThPP + lipoamide <=> S-Succinyldihydrolipoamide + Thiamine diphosphate  (cytoplasm)
   Genes: Proteus_vulgaris_MGYG_HGUT_02516__.RAST.CDS.87

11. 2-oxoglutarate dehydrogenase, EC 1.2.4.2
   2-Oxoglutarate + H+ + Thiamine diphosphate => 3-Carboxy-1-hydroxypropyl-ThPP + CO2  (cytoplasm)
   Genes: Proteus_vulgaris_MGYG_HGUT_02516__.RAST.CDS.87

12. fumarate reductase, EC 1.3.99.1
   Fumarate + Ubiquinol-8 => Ubiquinone-8 + Succinate  (cytoplasm)

13. Fumarase, EC 4.2.1.2
   Fumarate + H2O <=> L-malate  (cytoplasm)
   Genes: Proteus_vulgaris_MGYG_HGUT_02516__.RAST.CDS.835

14. Malate Dehydrogenase, EC 1.1.1.299, 1.1.1.37
   L-malate + NAD+ <=> H+ + NADH + Oxaloacetate  (cytoplasm)
   Genes: Proteus_vulgaris_MGYG_HGUT_02516__.RAST.CDS.3229

15. Oxaloacetate synthase, reversible, EC 2.3.3.1, 2.3.3.3, 4.1.3.7
   Citrate + CoA + H+ <=> Acetyl-CoA + H2O + Oxaloacetate  (cytoplasm)
   Genes: Proteus_vulgaris_MGYG_HGUT_02516__.RAST.CDS.82

16. phosphoenolpyruvate carboxykinase, EC 4.1.1.49
   ATP + Oxaloacetate => ADP + CO2 + Phosphoenolpyruvate  (cytoplasm)
   Genes: Proteus_vulgaris_MGYG_HGUT_02516__.RAST.CDS.2927

17. malic enzyme (NAD), EC 1.1.1.38
   L-malate + NAD+ => CO2 + NADH + Pyruvate  (cytoplasm)
   Genes: Proteus_vulgaris_MGYG_HGUT_02516__.RAST.CDS.1409

18. succinate dehyrdogenase, EC 1.3.99.1
   FADH2 + Ubiquinone-8 <=> FAD + Ubiquinol-8  (cytoplasm)
   Genes: ((Proteus_vulgaris_MGYG_HGUT_02516__.RAST.CDS.1907 or Proteus_vulgaris_MGYG_HGUT_02516__.RAST.CDS.86) and (Proteus_vulgaris_MGYG_HGUT_02516__.RAST.CDS.1908 or Proteus_vulgaris_MGYG_HGUT_02516__.RAST.CDS.85)) or Proteus_vulgaris_MGYG_HGUT_02516__.RAST.CDS.83 or Proteus_vulgaris_MGYG_HGUT_02516__.RAST.CDS.84

Genes: Proteus_vulgaris_MGYG_HGUT_02516__.RAST.CDS.87, Proteus_vulgaris_MGYG_HGUT_02516__.RAST.CDS.1648, Proteus_vulgaris_MGYG_HGUT_02516__.RAST.CDS.860, Proteus_vulgaris_MGYG_HGUT_02516__.RAST.CDS.85, Proteus_vulgaris_MGYG_HGUT_02516__.RAST.CDS.1908, Proteus_vulgaris_MGYG_HGUT_02516__.RAST.CDS.83, Proteus_vulgaris_MGYG_HGUT_02516__.RAST.CDS.1905, Proteus_vulgaris_MGYG_HGUT_02516__.RAST.CDS.84, Proteus_vulgaris_MGYG_HGUT_02516__.RAST.CDS.1906, Proteus_vulgaris_MGYG_HGUT_02516__.RAST.CDS.1907, Proteus_vulgaris_MGYG_HGUT_02516__.RAST.CDS.86, Proteus_vulgaris_MGYG_HGUT_02516__.RAST.CDS.835, Proteus_vulgaris_MGYG_HGUT_02516__.RAST.CDS.2704, Proteus_vulgaris_MGYG_HGUT_02516__.RAST.CDS.3229, Proteus_vulgaris_MGYG_HGUT_02516__.RAST.CDS.1409, Proteus_vulgaris_MGYG_HGUT_02516__.RAST.CDS.82, Proteus_vulgaris_MGYG_HGUT_02516__.RAST.CDS.2927, Proteus_vulgaris_MGYG_HGUT_02516__.RAST.CDS.89, Proteus_vulgaris_MGYG_HGUT_02516__.RAST.CDS.90, Proteus_vulgaris_MGYG_HGUT_02516__.RAST.CDS.88

Subsystem: Citric acid cycle